Seed development

Organism: Galdieria sulphuraria
Source: Plant Reactome R-GSU-9623902; GO: seed development (GO:0048316)

Inferred computationally, by protein orthology, from the curated rice pathway; names of forms and residue numbers follow that pathway's proteins.

Parent pathway: Reproductive structure development
Contains the pathways:
- Regulatory network of nutrient accumulation
- Regulation of seed size

Genes (sub-pathways included) (4): Gasu_08170, Gasu_25940, Gasu_48050, Gasu_50970